Biotin biosynthesis in Rodentibacter trehalosifermentans

Class: Cofactor biosynthesis. Proteins placed by automatic annotation (unreviewed entries).

Sub-pathway: biotin from 7,8-diaminononanoate
Step 1 of 2: dethiobiotin synthase (EC 6.3.3.3). Genes: bioD (BKK52_05300, A0A1V3IUH4)
  (7R,8S)-7,8-diammoniononanoate + CO2 + ATP = (4R,5S)-dethiobiotin + ADP + phosphate + 3 H(+) [RHEA:15805]
Step 2 of 2: biotin synthase (EC 2.8.1.6). Genes: bioB (BKK52_00360, A0A1V3J7J6)
  (4R,5S)-dethiobiotin + (sulfur carrier)-SH + 2 reduced [2Fe-2S]-[ferredoxin] + 2 S-adenosyl-L-methionine = (sulfur carrier)-H + biotin + 2 5'-deoxyadenosine + 2 L-methionine + 2 oxidized [2Fe-2S]-[ferredoxin] [RHEA:22060]
